L-phenylalanine degradation in Tieghemostelium lacteum

Class: Amino-acid degradation. Proteins placed by automatic annotation (unreviewed entries).

Sub-pathway: acetoacetate and fumarate from L-phenylalanine
Step 2 of 6: tyrosine transaminase (EC 2.6.1.5); aromatic-amino-acid transaminase (EC 2.6.1.57). Genes: DLAC_04104 (A0A151ZS01)
  L-tyrosine + 2-oxoglutarate = 3-(4-hydroxyphenyl)pyruvate + L-glutamate [RHEA:15093]
Step 6 of 6: fumarylacetoacetase (EC 3.7.1.2). Genes: DLAC_06613 (A0A151ZF76)
  4-fumarylacetoacetate + H2O = acetoacetate + fumarate + H(+) [RHEA:10244]

Not placed at a step:
Other members. Genes: DLAC_02219 (A0A152A4V3), DLAC_01252 (A0A152A856)
